A KEGG organism pathway
Organism: Metabacillus rhizosphaerae (Prokaryotes > Bacteria > Bacilli > Metabacillus)
Genes are placed on KEGG's reference pathway by orthology. The organism may not use every step.

## Reaction sequence 1
(1) Sulfur-carrier protein => Adenylyl-[sulfur-carrier protein]. Sulfur-carrier protein + ATP <=> Adenylyl-[sulfur-carrier protein] + Diphosphate (R07459, EC 2.7.7.73). Catalysed by sulfur carrier protein ThiS adenylyltransferase: WCV66_25690.
(2) Adenylyl-[sulfur-carrier protein] => Thiocarboxy-[sulfur-carrier protein]. [Enzyme]-S-sulfanylcysteine + Adenylyl-[sulfur-carrier protein] + Reduced acceptor <=> AMP + Thiocarboxy-[sulfur-carrier protein] + [Enzyme]-cysteine + Acceptor (R07461, EC 2.8.1.4). Catalysed by tRNA uracil 4-sulfurtransferase: thiI (WCV66_10510).
(3) New starting compound: Glycine => Iminoglycine. Glycine + Oxygen <=> Iminoglycine + Hydrogen peroxide (R07463, EC 1.4.3.19). Catalysed by glycine oxidase: thiO (WCV66_25705).
(4) 1-Deoxy-D-xylulose 5-phosphate + Iminoglycine + Thiocarboxy-[sulfur-carrier protein] => 2-[(2R,5Z)-2-Carboxy-4-methylthiazol-5(2H)-ylidene]ethyl phosphate. 1-Deoxy-D-xylulose 5-phosphate + Iminoglycine + Thiocarboxy-[sulfur-carrier protein] <=> 2-[(2R,5Z)-2-Carboxy-4-methylthiazol-5(2H)-ylidene]ethyl phosphate + Sulfur-carrier protein + 2 H2O (R10247, EC 2.8.1.10). Catalysed by thiazole synthase: WCV66_25695.
(5) 2-[(2R,5Z)-2-Carboxy-4-methylthiazol-5(2H)-ylidene]ethyl phosphate <=> 2-(2-Carboxy-4-methylthiazol-5-yl)ethyl phosphate (R09977, EC 5.3.99.10). Catalysed by thiazole tautomerase (transcriptional regulator TenI): tenI (WCV66_25710).
(6) New starting compound: Aminoimidazole ribotide => 4-Amino-2-methyl-5-(phosphooxymethyl)pyrimidine. Aminoimidazole ribotide + S-Adenosyl-L-methionine <=> 4-Amino-2-methyl-5-(phosphooxymethyl)pyrimidine + 5'-Deoxyadenosine + L-Methionine + Formate + CO (R03472, EC 4.1.99.17). Catalysed by phosphomethylpyrimidine synthase: thiC (WCV66_21715).
(7) 4-Amino-2-methyl-5-(phosphooxymethyl)pyrimidine => 4-Amino-5-hydroxymethyl-2-methylpyrimidine diphosphate. ATP + 4-Amino-2-methyl-5-(phosphooxymethyl)pyrimidine <=> ADP + 4-Amino-5-hydroxymethyl-2-methylpyrimidine diphosphate (R04509, EC 2.7.4.7). Catalysed by hydroxymethylpyrimidine/phosphomethylpyrimidine kinase: thiD (WCV66_25685).
(8) 4-Amino-5-hydroxymethyl-2-methylpyrimidine diphosphate + 2-(2-Carboxy-4-methylthiazol-5-yl)ethyl phosphate => Thiamin monophosphate. 4-Amino-5-hydroxymethyl-2-methylpyrimidine diphosphate + 2-(2-Carboxy-4-methylthiazol-5-yl)ethyl phosphate <=> Thiamin monophosphate + Diphosphate + CO2 (R10712, EC 2.5.1.3). Catalysed by thiamine-phosphate pyrophosphorylase: thiE (WCV66_22825), thiE (WCV66_25680).
(9) Thiamin monophosphate => Thiamin diphosphate. ATP + Thiamin monophosphate <=> ADP + Thiamin diphosphate (R00617, EC 2.7.4.16). Catalysed by thiamine-monophosphate kinase: thiL (WCV66_02010).

## Reaction sequence 2
(1) 5-(2-Hydroxyethyl)-4-methylthiazole => 4-Methyl-5-(2-phosphooxyethyl)thiazole. ATP + 5-(2-Hydroxyethyl)-4-methylthiazole <=> ADP + 4-Methyl-5-(2-phosphooxyethyl)thiazole (R04448, EC 2.7.1.50). Catalysed by hydroxyethylthiazole kinase: thiM (WCV66_22830).
(2) New starting compound: 4-Amino-5-hydroxymethyl-2-methylpyrimidine => 4-Amino-2-methyl-5-(phosphooxymethyl)pyrimidine. ATP + 4-Amino-5-hydroxymethyl-2-methylpyrimidine <=> ADP + 4-Amino-2-methyl-5-(phosphooxymethyl)pyrimidine (R03471, EC 2.7.1.49). Catalysed by hydroxymethylpyrimidine/phosphomethylpyrimidine kinase: thiD.
(3) 4-Amino-2-methyl-5-(phosphooxymethyl)pyrimidine => 4-Amino-5-hydroxymethyl-2-methylpyrimidine diphosphate. Reaction R04509 (thiD), as in step 7 of reaction sequence 1.
(4) 4-Amino-5-hydroxymethyl-2-methylpyrimidine diphosphate + 4-Methyl-5-(2-phosphooxyethyl)thiazole => Thiamin monophosphate. 4-Amino-5-hydroxymethyl-2-methylpyrimidine diphosphate + 4-Methyl-5-(2-phosphooxyethyl)thiazole <=> Diphosphate + Thiamin monophosphate (R03223, EC 2.5.1.3). Catalysed by thiamine-phosphate pyrophosphorylase: thiE.

## Further reactions
- Thiamin monophosphate => Thiamine. Thiamin monophosphate + H2O <=> Thiamine + Orthophosphate (R02135, EC 3.1.3.1, 3.1.3.100). Catalysed by alkaline phosphatase: WCV66_04775; ribosome biogenesis GTPase / thiamine phosphate phosphatase: rsgA (WCV66_20025).
- Thiamine => Thiamin diphosphate. ATP + Thiamine <=> AMP + Thiamin diphosphate (R00619, EC 2.7.6.2). Catalysed by thiamine pyrophosphokinase: WCV66_20015.
- Thiamin diphosphate => Thiamin monophosphate. Thiamin diphosphate + H2O <=> Thiamin monophosphate + Orthophosphate (R00615, EC 3.6.1.-). Catalysed by ribosome biogenesis GTPase / thiamine phosphate phosphatase: rsgA.
- Thiamin diphosphate => Thiamin triphosphate. Thiamin diphosphate + ADP <=> Thiamin triphosphate + AMP (R11319, EC 2.7.4.3). Catalysed by adenylate kinase: WCV66_02680.
- Thiamine => 4-Amino-5-hydroxymethyl-2-methylpyrimidine + 5-(2-Hydroxyethyl)-4-methylthiazole. Thiamine + H2O <=> 4-Amino-5-hydroxymethyl-2-methylpyrimidine + 5-(2-Hydroxyethyl)-4-methylthiazole + H+ (R02133, EC 3.5.99.2). Catalysed by thiaminase (transcriptional activator TenA): tenA (WCV66_21885).
- N-Formyl-4-amino-5-aminomethyl-2-methylpyrimidine => 4-Amino-5-aminomethyl-2-methylpyrimidine. N-Formyl-4-amino-5-aminomethyl-2-methylpyrimidine + H2O <=> 4-Amino-5-aminomethyl-2-methylpyrimidine + Formate (R11313, EC 3.5.1.-). Catalysed by formylaminopyrimidine deformylase: WCV66_21890.
- 4-Amino-5-aminomethyl-2-methylpyrimidine => 4-Amino-5-hydroxymethyl-2-methylpyrimidine. 4-Amino-5-aminomethyl-2-methylpyrimidine + H2O <=> 4-Amino-5-hydroxymethyl-2-methylpyrimidine + Ammonia (R09993, EC 3.5.99.2). Catalysed by thiaminase (transcriptional activator TenA): tenA.
- D-Glyceraldehyde 3-phosphate + Pyruvate => 1-Deoxy-D-xylulose 5-phosphate. Pyruvate + D-Glyceraldehyde 3-phosphate <=> 1-Deoxy-D-xylulose 5-phosphate + CO2 (R05636, EC 2.2.1.7). Catalysed by 1-deoxy-D-xylulose-5-phosphate synthase: dxs (WCV66_12550).
- [Enzyme]-cysteine + L-Cysteine => [Enzyme]-S-sulfanylcysteine. [Enzyme]-cysteine + L-Cysteine <=> [Enzyme]-S-sulfanylcysteine + L-Alanine (R07460, EC 2.8.1.7). Catalysed by cysteine desulfurase: WCV66_10505, WCV66_11230, WCV66_11415.

Name of this pathway: Thiamine metabolism - Metabacillus rhizosphaerae
KEGG pathway mrl00730
Class: Metabolism > Metabolism of cofactors and vitamins

## Modules complete in this genome
- Thiamine salvage pathway, HMP/HET => TMP (M00899)
- Thiamine biosynthesis, prokaryotes, AIR (+ DXP/glycine) => TMP/TPP (M00895)
